Organism: Solanum tuberosum
Source: MapMan bin assignment (Mercator4 v7, UniTato)

Genes assigned to this bin (1):
- Soltu.DM.04G038270

MapMan bin: 9 > 5 > 9
Identifier: 9.5.9
Parent bin: Redox homeostasis > tocopherol biosynthesis
